Organism: Neisseria dentiae. Proteins placed by automatic annotation (unreviewed entries).

Sub-pathway: precorrin-2 from uroporphyrinogen III
Step 1 of 1: uroporphyrinogen-III C-methyltransferase (EC 2.1.1.107); precorrin-2 dehydrogenase (EC 1.3.1.76); sirohydrochlorin ferrochelatase (EC 4.99.1.4). Genes: cysG (BWD09_11235, A0A1X3D3P3)
  uroporphyrinogen III + 2 S-adenosyl-L-methionine = precorrin-2 + 2 S-adenosyl-L-homocysteine + H(+) [RHEA:32459]
  precorrin-2 + NAD(+) = sirohydrochlorin + NADH + 2 H(+) [RHEA:15613]
  siroheme + 2 H(+) = sirohydrochlorin + Fe(2+) [RHEA:24360]

Pathway: adenosylcobalamin biosynthesis (cofactor biosynthesis) in Neisseria dentiae.
